Organism: Solanum tuberosum
Source: MapMan bin assignment (Mercator4 v7, UniTato)

Module N (4):
LOC102606431, Soltu.DM.09G020530, Soltu.DM.02G032520, Soltu.DM.11G001660

Module Q (2):
Soltu.DM.01G049400, Soltu.DM.10G015730

3 (1):
Soltu.DM.04G014760

Non-core modules (54):
- Soltu.DM.06G013530
- Soltu.DM.09G018880
- Soltu.DM.02G030820
- LOC102590824 (NADH dehydrogenase [ubiquinone] 1 beta subcomplex subunit 2)
- Soltu.DM.02G021020
- Soltu.DM.03G024080
- Soltu.DM.01G050240
- Soltu.DM.05G020230
- Soltu.DM.11G008130
- Soltu.DM.02G024920
- Soltu.DM.05G016450
- Soltu.DM.05G019110
- Soltu.DM.06G002520
- Soltu.DM.02G006370
- Soltu.DM.06G033280
- Soltu.DM.08G025170
- Soltu.DM.08G026890
- Soltu.DM.10G000220
- Soltu.DM.03G020810
- Sotub05g015010
- Soltu.DM.02G025390
- Sotub04g020450
- Soltu.DM.12G000100
- Soltu.DM.07G010440
- Soltu.DM.04G016650
- Soltu.DM.04G032520
- Soltu.DM.11G021920
- LOC102582643 (uncharacterized LOC102582643)
- Soltu.DM.04G035660
- Soltu.DM.03G017440
- Sotub01g039720
- Soltu.DM.03G024090
- Soltu.DM.11G008330
- Soltu.DM.04G004260
- Soltu.DM.11G026490
- LOC102588074 (NADH dehydrogenase [ubiquinone] 1 beta subcomplex subunit 3-B)
- LOC102590570 (uncharacterized LOC102590570)
- Sotub03g017670
- Soltu.DM.03G020990
- Soltu.DM.03G023310
- PGSC0003DMG400010781
- Sotub01g033530
- Soltu.DM.12G012270
- Soltu.DM.05G018770
- Soltu.DM.06G031250
- Soltu.DM.02G009200
- Soltu.DM.08G000090
- Soltu.DM.01G008530
- Soltu.DM.07G026980
- Soltu.DM.02G027590
- Soltu.DM.10G029300
- LOC102587205 (fiber protein Fb11)
- Soltu.DM.09G028050
- Soltu.DM.06G013520

Assembly (7):
Soltu.DM.01G022040, Soltu.DM.01G029550, Soltu.DM.02G032070, Soltu.DM.07G026320, Soltu.DM.08G000510, Soltu.DM.10G006100, Soltu.DM.11G009510

MapMan bin: Cellular respiration > oxidative phosphorylation > NADH dehydrogenase complex
Identifier: 2.4.1
Parent bin: Cellular respiration > oxidative phosphorylation
Child terms with annotated genes: Cellular respiration > oxidative phosphorylation > NADH dehydrogenase complex > module N (electron input) (4); Cellular respiration > oxidative phosphorylation > NADH dehydrogenase complex > module Q (electron output) (2); 2 > 4 > 1 > 3 (1); Cellular respiration > oxidative phosphorylation > NADH dehydrogenase complex > non-core modules (54); Cellular respiration > oxidative phosphorylation > NADH dehydrogenase complex > assembly (7)
